# External stimuli response > symbiont > common symbiotic signalling pathway (CSSP) > transcription factor (ERN1)

Organism: Lotus japonicus
Source: MapMan bin assignment (MapMan store resource 543)

Genes assigned to this bin (7):
lotjagi1g1v0469300, lotjagi1g1v0643700, lotjagi2g1v0262000, lotjagi3g1v0376000, lotjagi4g1v0260900, lotjagi4g1v0376650, lotjagi6g1v0320000

Identifier: 26.10.1.7
Parent bin: External stimuli response > symbiont > common symbiotic signalling pathway (CSSP)
